EMBL GEMs Dyella thiooxydans ATSB10: Purine and Pyrimidine Biosynthesis
Organism: Dyella thiooxydans ATSB10
23 reactions and 21 genes.
The model file names no subsystems; reactions are grouped by the subsystem or pathway that their identifiers have in BiGG, VMH, KEGG or MetaCyc, so a group may be only a fragment of its pathway.

- L-Aspartate + GTP + IMP => N6-(1,2-Dicarboxyethyl)-AMP + GDP + 2 H+ + Phosphate in the cytosol. Adenylosuccinate synthase (EC 6.3.4.4), encoded by WP_063670052.1.
- N6-(1,2-Dicarboxyethyl)-AMP <=> AMP + Fumarate in the cytosol. Adenylsuccinate lyase (EC 4.3.2.2), encoded by WP_063670368.1.
- (S)-2-[5-Amino-1-(5-phospho-D-ribosyl)imidazole-4-carboxamido]succinate <=> 5-Amino-1-(5-Phospho-D-ribosyl)imidazole-4-carboxamide + Fumarate in the cytosol. Adenylosuccinate lyase (EC 4.3.2.2), encoded by WP_063670368.1.
- 10-Formyltetrahydrofolate + 5-Amino-1-(5-Phospho-D-ribosyl)imidazole-4-carboxamide <=> 5-Formamido-1-(5-phospho-D-ribosyl)imidazole-4-carboxamide + 5,6,7,8-Tetrahydrofolate in the cytosol. Phosphoribosylaminoimidazolecarboxamide formyltransferase (EC 2.1.2.3), encoded by WP_063673813.1.
- H2O + IMP <=> 5-Formamido-1-(5-phospho-D-ribosyl)imidazole-4-carboxamide in the cytosol. IMP cyclohydrolase (EC 3.5.4.10), encoded by WP_063673813.1.
- 10-Formyltetrahydrofolate + N1-(5-Phospho-D-ribosyl)glycinamide <=> N2-Formyl-N1-(5-phospho-D-ribosyl)glycinamide + H+ + 5,6,7,8-Tetrahydrofolate in the cytosol. Phosphoribosylglycinamide formyltransferase (EC 2.1.2.2), encoded by WP_063674226.1.
- ATP + N2-Formyl-N1-(5-phospho-D-ribosyl)glycinamide + L-Glutamine + H2O => ADP + 2-(Formamido)-N1-(5-phospho-D-ribosyl)acetamidine + L-Glutamate + H+ + Phosphate in the cytosol. Phosphoribosylformylglycinamidine synthase (EC 6.3.5.3), encoded by WP_063674110.1.
- ATP + 2-(Formamido)-N1-(5-phospho-D-ribosyl)acetamidine => ADP + 5-amino-1-(5-phospho-D-ribosyl)imidazole + 2 H+ + Phosphate in the cytosol. Phosphoribosylaminoimidazole synthase (EC 6.3.3.1), encoded by WP_063674228.1.
- L-Aspartate + Carbamoyl phosphate => N-Carbamoyl-L-aspartate + H+ + Phosphate in the cytosol. Aspartate carbamoyltransferase (EC 2.1.3.2), encoded by WP_063672667.1.
- (S)-Dihydroorotate + H2O <=> N-Carbamoyl-L-aspartate + H+ in the cytosol. Dihydroorotase (EC 3.5.2.3), encoded by WP_063670224.1 or WP_063673661.1.
- ATP + L-Glutamine + H2O + UTP => ADP + CTP + L-Glutamate + 2 H+ + Phosphate in the cytosol. CTP synthase (glutamine) (EC 6.3.4.2), encoded by WP_063670626.1.
- (S)-Dihydroorotate + Ubiquinone-8 => Orotate + Ubiquinol-8 in the cytosol. Dihydoorotic acid dehydrogenase (quinone8), encoded by WP_063670449.1.
- Orotidine 5'-phosphate + Diphosphate <=> Orotate + 5-Phospho-alpha-D-ribose 1-diphosphate in the cytosol. Orotate phosphoribosyltransferase (EC 2.4.2.10), encoded by WP_063673550.1.
- L-Glutamine + H2O + 5-Phospho-alpha-D-ribose 1-diphosphate => L-Glutamate + Diphosphate + 5-Phospho-beta-D-ribosylamine in the cytosol. Glutamine phosphoribosyldiphosphate amidotransferase (EC 2.4.2.14), encoded by WP_063670294.1.
- ATP + Glycine + 5-Phospho-beta-D-ribosylamine <=> ADP + N1-(5-Phospho-D-ribosyl)glycinamide + H+ + Phosphate in the cytosol. Phosphoribosylglycinamide synthase (EC 6.3.4.13), encoded by WP_063673259.1.
- ATP + Formate + N1-(5-Phospho-D-ribosyl)glycinamide => ADP + N2-Formyl-N1-(5-phospho-D-ribosyl)glycinamide + H+ + Phosphate in the cytosol. GAR transformylase-T (EC 2.1.2.-), encoded by WP_063672202.1.
- (S)-Dihydroorotate + Menaquinone 8 => Menaquinol 8 + Orotate in the cytosol. Dihydroorotic acid (menaquinone-8), encoded by WP_063670449.1.
- (S)-Dihydroorotate + O2 => Hydrogen peroxide + Orotate in the cytosol. Dihydoorotic acid dehydrogenase  irreversible (EC 1.3.99.11), encoded by WP_063670449.1.
- H2O + IMP + NAD+ => H+ + NADH + Xanthosine 5'-phosphate in the cytosol. IMP dehydrogenase (EC 1.1.1.205), encoded by WP_063671068.1 or WP_063674055.1.
- ATP + Ammonium + Xanthosine 5'-phosphate => AMP + GMP + 2 H+ + Diphosphate in the cytosol. GMP synthase (EC 6.3.5.2), encoded by WP_063673558.1.
- ATP + L-Glutamine + H2O + Xanthosine 5'-phosphate => AMP + L-Glutamate + GMP + 2 H+ + Diphosphate in the cytosol. GMP synthase (EC 6.3.5.2), encoded by WP_063671067.1 or WP_063673558.1.
- H+ + Orotidine 5'-phosphate => CO2 + UMP in the cytosol. Orotidine-5'-phosphate decarboxylase (EC 4.1.1.23), encoded by WP_063672701.1.
- 5-amino-1-(5-phospho-D-ribosyl)imidazole-4-carboxylate + L-Aspartate + ATP => (S)-2-[5-Amino-1-(5-phospho-D-ribosyl)imidazole-4-carboxamido]succinate + ADP + H+ + Phosphate in the cytosol. Phosphoribosylaminoimidazolesuccinocarboxamide synthase (EC 6.3.2.6), encoded by WP_063673032.1.

Genes: WP_063670368.1, WP_063670052.1, WP_063673813.1, WP_063672667.1, WP_063670626.1, WP_063670449.1, WP_063670224.1, WP_063673661.1, WP_063674226.1, WP_063672202.1, WP_063670294.1, WP_063673558.1, WP_063671067.1, WP_063671068.1, WP_063674055.1, WP_063672701.1, WP_063673550.1, WP_063673259.1, WP_063674228.1, WP_063673032.1, WP_063674110.1